A KEGG organism pathway
Organism: Actinoplanes oblitus (Prokaryotes > Bacteria > Actinomycetota > Actinoplanes)
Derived from the reference map by orthology, which does not show that the pathway is active here.

Reaction sequence 1
1) Pyruvate => (S)-2-Acetolactate. (S)-2-Acetolactate + CO2 <=> 2 Pyruvate (R00226, EC 2.2.1.6). Catalysed by acetolactate synthase I/II/III large subunit: ACTOB_007652; acetolactate synthase I/III small subunit: ilvN (ACTOB_007651).
2) (S)-2-Acetolactate <=> 3-Hydroxy-3-methyl-2-oxobutanoic acid (R05071, EC 1.1.1.86). Catalysed by ketol-acid reductoisomerase: ilvC (ACTOB_007650).
3) 3-Hydroxy-3-methyl-2-oxobutanoic acid <=> (R)-2,3-Dihydroxy-3-methylbutanoate. (R)-2,3-Dihydroxy-3-methylbutanoate + NADP+ <=> 3-Hydroxy-3-methyl-2-oxobutanoic acid + NADPH + H+ (R04440, EC 1.1.1.86). Catalysed by ketol-acid reductoisomerase: ilvC.
- Alternative to steps 2-3: (S)-2-Acetolactate => (R)-2,3-Dihydroxy-3-methylbutanoate. (R)-2,3-Dihydroxy-3-methylbutanoate + NADP+ <=> (S)-2-Acetolactate + NADPH + H+ (R04439, EC 1.1.1.86). Catalysed by ketol-acid reductoisomerase: ilvC.
4) (R)-2,3-Dihydroxy-3-methylbutanoate => 3-Methyl-2-oxobutanoic acid. (R)-2,3-Dihydroxy-3-methylbutanoate <=> 3-Methyl-2-oxobutanoic acid + H2O (R04441, EC 4.2.1.9). Catalysed by dihydroxy-acid dehydratase: ilvD (ACTOB_007654).
5) 3-Methyl-2-oxobutanoic acid => L-Valine. L-Valine + 2-Oxoglutarate <=> 3-Methyl-2-oxobutanoic acid + L-Glutamate (R01214, EC 2.6.1.42). Catalysed by branched-chain amino acid aminotransferase: ACTOB_007646.
6) New starting compound: 2-Oxobutanoate => (S)-2-Aceto-2-hydroxybutanoate. Pyruvate + 2-Oxobutanoate <=> (S)-2-Aceto-2-hydroxybutanoate + CO2 (R08648, EC 2.2.1.6). Catalysed by acetolactate synthase I/II/III large subunit: ACTOB_007652; acetolactate synthase I/III small subunit: ilvN.
7) (S)-2-Aceto-2-hydroxybutanoate <=> (R)-3-Hydroxy-3-methyl-2-oxopentanoate (R05069, EC 1.1.1.86). Catalysed by ketol-acid reductoisomerase: ilvC.
8) (R)-3-Hydroxy-3-methyl-2-oxopentanoate <=> (R)-2,3-Dihydroxy-3-methylpentanoate. (R)-2,3-Dihydroxy-3-methylpentanoate + NADP+ <=> (R)-3-Hydroxy-3-methyl-2-oxopentanoate + NADPH + H+ (R05068, EC 1.1.1.86). Catalysed by ketol-acid reductoisomerase: ilvC.
9) (R)-2,3-Dihydroxy-3-methylpentanoate => (S)-3-Methyl-2-oxopentanoic acid. (R)-2,3-Dihydroxy-3-methylpentanoate <=> (S)-3-Methyl-2-oxopentanoic acid + H2O (R05070, EC 4.2.1.9). Catalysed by dihydroxy-acid dehydratase: ilvD.
10) (S)-3-Methyl-2-oxopentanoic acid => L-Isoleucine. L-Isoleucine + 2-Oxoglutarate <=> (S)-3-Methyl-2-oxopentanoic acid + L-Glutamate (R02199, EC 2.6.1.42). Catalysed by branched-chain amino acid aminotransferase: ACTOB_007646.

Reaction sequence 2
1) 3-Methyl-2-oxobutanoic acid + Acetyl-CoA => alpha-Isopropylmalate. alpha-Isopropylmalate + CoA <=> Acetyl-CoA + 3-Methyl-2-oxobutanoic acid + H2O (R01213, EC 2.3.3.13). Catalysed by 2-isopropylmalate synthase: cimA (ACTOB_007644), leuA (ACTOB_008464).
2) alpha-Isopropylmalate <=> (2R,3S)-3-Isopropylmalate. alpha-Isopropylmalate <=> 2-Isopropylmaleate + H2O (R03968, EC 4.2.1.33). Catalysed by 3-isopropylmalate/(R)-2-methylmalate dehydratase large subunit: leuC (ACTOB_007628); 3-isopropylmalate/(R)-2-methylmalate dehydratase small subunit: leuD (ACTOB_007627). Then: (2R,3S)-3-Isopropylmalate <=> 2-Isopropylmaleate + H2O (R04001, EC 4.2.1.33). Catalysed by 3-isopropylmalate/(R)-2-methylmalate dehydratase large subunit: leuC; 3-isopropylmalate/(R)-2-methylmalate dehydratase small subunit: leuD.
3) (2R,3S)-3-Isopropylmalate => 4-Methyl-2-oxopentanoate. (2R,3S)-3-Isopropylmalate + NAD+ <=> (2S)-2-Isopropyl-3-oxosuccinate + NADH + H+ (R04426, EC 1.1.1.85). Catalysed by 3-isopropylmalate dehydrogenase: ACTOB_007647. Then: 4-Methyl-2-oxopentanoate + CO2 <=> (2S)-2-Isopropyl-3-oxosuccinate (R01652). Non-enzymatic.

Reaction sequence 3 (genes listed for only part of it)
1) Pyruvate => (R)-2-Methylmalate. Reaction R07399. No gene is listed for this step.
2) (R)-2-Methylmalate => 2-Methylmaleate. (R)-2-Methylmalate <=> 2-Methylmaleate + H2O (R03896, EC 4.2.1.35). Catalysed by 3-isopropylmalate/(R)-2-methylmalate dehydratase large subunit: leuC; 3-isopropylmalate/(R)-2-methylmalate dehydratase small subunit: leuD.
3) 2-Methylmaleate => D-erythro-3-Methylmalate. 2-Methylmaleate + H2O <=> D-erythro-3-Methylmalate (R03898, EC 4.2.1.35). Catalysed by 3-isopropylmalate/(R)-2-methylmalate dehydratase large subunit: leuC; 3-isopropylmalate/(R)-2-methylmalate dehydratase small subunit: leuD.
4) D-erythro-3-Methylmalate => 2-Oxobutanoate. 2-Oxobutanoate + CO2 + NADH + H+ <=> D-erythro-3-Methylmalate + NAD+ (R00994, EC 1.1.1.85). Catalysed by 3-isopropylmalate dehydrogenase: ACTOB_007647.

Further reactions
- L-Threonine => 2-Oxobutanoate. L-Threonine <=> 2-Oxobutanoate + Ammonia (R00996, EC 4.3.1.19). Catalysed by threonine dehydratase: ilvA (ACTOB_000804), ACTOB_001517.
- 3-Methyl-2-oxobutanoic acid <=> L-Valine. L-Valine + Pyruvate <=> 3-Methyl-2-oxobutanoic acid + L-Alanine (R01215, EC 2.6.1.66). Catalysed by alanine-synthesizing transaminase: ACTOB_007038.
- L-Leucine <=> 4-Methyl-2-oxopentanoate. L-Leucine + 2-Oxoglutarate <=> 4-Methyl-2-oxopentanoate + L-Glutamate (R01090, EC 2.6.1.42). Catalysed by branched-chain amino acid aminotransferase: ACTOB_007646.

Compounds on the reference map, across all species
Pyruvate; Acetyl-CoA; 2-Oxobutanoate; L-Leucine; 3-Methyl-2-oxobutanoic acid; L-Valine; L-Threonine; 4-Methyl-2-oxopentanoate; L-Isoleucine; (S)-3-Methyl-2-oxopentanoic acid; 2-Methylmaleate; alpha-Isopropylmalate; (R)-2-Methylmalate; 2-Isopropylmaleate; 3-Hydroxy-3-methyl-2-oxobutanoic acid; (2S)-2-Isopropyl-3-oxosuccinate; (R)-2,3-Dihydroxy-3-methylbutanoate; (2R,3S)-3-Isopropylmalate; (S)-2-Aceto-2-hydroxybutanoate; (R)-2,3-Dihydroxy-3-methylpentanoate; (S)-2-Acetolactate; D-erythro-3-Methylmalate; (R)-3-Hydroxy-3-methyl-2-oxopentanoate

The pathway described above: Valine, leucine and isoleucine biosynthesis - Actinoplanes oblitus
KEGG pathway aou00290
Class: Metabolism > Amino acid metabolism

Modules complete in this genome
- Valine/isoleucine biosynthesis, pyruvate => valine / 2-oxobutanoate => isoleucine (M00019)
- Isoleucine biosynthesis, threonine => 2-oxobutanoate => isoleucine (M00570)
- Leucine biosynthesis, 2-oxoisovalerate => 2-oxoisocaproate (M00432)

Related pathways
- Glycine, serine and threonine metabolism; Valine, leucine and isoleucine degradation; Pyruvate metabolism
